DTTP biosynthesis in Aspergillus indologenus CBS 114.80

Class: Pyrimidine metabolism. Proteins placed by automatic annotation (unreviewed entries).

Member: thymidylate synthase (EC 2.1.1.45). Genes: BP00DRAFT_397121 (A0A2V5I2U9)
  dUMP + (6R)-5,10-methylene-5,6,7,8-tetrahydrofolate = 7,8-dihydrofolate + dTMP [RHEA:12104]
